# Carbon fixation in photosynthetic organisms - Novosphingobium capsulatum
KEGG pathway ncp00710
Organism: Novosphingobium capsulatum (Prokaryotes > Bacteria > Alphaproteobacteria > Novosphingobium)
Derived from the reference map by orthology, which does not show that the pathway is active here.
Only part of this genome's gene assignments is listed here.
Class: Metabolism > Energy metabolism

[Reductive pentose phosphate cycle (Calvin cycle) (module M00165, partly present)]
1. CO2 + D-Ribulose 1,5-bisphosphate => 3-Phospho-D-glycerate. Reaction R00024.
2. 3-Phospho-D-glycerate => 3-Phospho-D-glyceroyl phosphate. Reaction R01512.
3. 3-Phospho-D-glyceroyl phosphate => D-Glyceraldehyde 3-phosphate. D-Glyceraldehyde 3-phosphate + Orthophosphate + NAD+ <=> 3-Phospho-D-glyceroyl phosphate + NADH + H+ (R01061, EC 1.2.1.12). Catalysed by glyceraldehyde 3-phosphate dehydrogenase (phosphorylating): gap (U0041_13195).
4. D-Glyceraldehyde 3-phosphate <=> Glycerone phosphate (R01015, EC 5.3.1.1). Catalysed by triosephosphate isomerase (TIM): tpiA (U0041_13445).
5. D-Glyceraldehyde 3-phosphate + Glycerone phosphate => D-Fructose 1,6-bisphosphate. Reaction R01068.
6. D-Fructose 1,6-bisphosphate => D-Fructose 6-phosphate. Reaction R00762.
7. D-Fructose 6-phosphate + D-Glyceraldehyde 3-phosphate <=> D-Erythrose 4-phosphate + D-Xylulose 5-phosphate (R01067, EC 2.2.1.1). Catalysed by transketolase: tkt (U0041_09695), tkt (U0041_13200).
8. D-Erythrose 4-phosphate + Glycerone phosphate => Sedoheptulose 1,7-bisphosphate. Reaction R01829.
9. From the product of step 7: D-Erythrose 4-phosphate + D-Fructose 6-phosphate => Sedoheptulose 7-phosphate + D-Glyceraldehyde 3-phosphate. Sedoheptulose 7-phosphate + D-Glyceraldehyde 3-phosphate <=> D-Erythrose 4-phosphate + D-Fructose 6-phosphate (R08575, EC 2.2.1.2). Catalysed by transaldolase: fsa (U0041_14725).
10. From the product of step 8: Sedoheptulose 1,7-bisphosphate => Sedoheptulose 7-phosphate. Reaction R01845.
11. Sedoheptulose 7-phosphate + D-Glyceraldehyde 3-phosphate <=> D-Ribose 5-phosphate + D-Xylulose 5-phosphate (R01641, EC 2.2.1.1). Catalysed by transketolase: tkt.
12. D-Ribose 5-phosphate <=> D-Ribulose 5-phosphate (R01056, EC 5.3.1.6). Catalysed by ribose 5-phosphate isomerase B: rpiB (U0041_14075).
13. From the product of step 11: D-Xylulose 5-phosphate => D-Ribulose 5-phosphate. D-Ribulose 5-phosphate <=> D-Xylulose 5-phosphate (R01529, EC 5.1.3.1). Catalysed by ribulose-phosphate 3-epimerase: rpe (U0041_02345).
14. D-Ribulose 5-phosphate => D-Ribulose 1,5-bisphosphate. Reaction R01523.

[Further reactions]
Oxaloacetate => (S)-Malate. (S)-Malate + NAD+ <=> Oxaloacetate + NADH + H+ (R00342, EC 1.1.1.37). Catalysed by malate dehydrogenase: mdh (U0041_07265).
Pyruvate => Phosphoenolpyruvate. ATP + Pyruvate + Orthophosphate <=> AMP + Phosphoenolpyruvate + Diphosphate (R00206, EC 2.7.9.1). Catalysed by pyruvate, orthophosphate dikinase: ppdK (U0041_13855).

[Modules complete in this genome]
CAM (Crassulacean acid metabolism), light (M00169)
